MapMan bin: Amino acid metabolism > degradation > gamma-aminobutyrate (GABA) > gamma-hydroxybutyrate formation
Species: Lupinus albus
Database: MapMan bin assignment (PLAZA 5.0)
Identifier: 4.2.2.3
Parent bin: Amino acid metabolism > degradation > gamma-aminobutyrate (GABA)
Child terms with annotated genes: Amino acid metabolism > degradation > gamma-aminobutyrate (GABA) > gamma-hydroxybutyrate formation > bifunctional gamma-hydroxybutyrate dehydrogenase and glyoxylate reductase (3)

Amino acid metabolism > degradation > gamma-aminobutyrate (GABA) > gamma-hydroxybutyrate formation > bifunctional gamma-hydroxybutyrate dehydrogenase and glyoxylate reductase (3):
- Lalb_Chr04g0254581
- Lalb_Chr10g0100191
- Lalb_Chr14g0372761
